Organism: Musa acuminata
Source: MapMan bin assignment (PLAZA 5.0)

Genes assigned to this bin (2):
- Ma02_g23590
- Ma03_g28680

MapMan bin: Chromatin organisation > DNA methylation > RNA-independent DNA methylation > DNA chromomethylase (CMT)
Identifier: 12.5.2.4
Parent bin: Chromatin organisation > DNA methylation > RNA-independent DNA methylation
